A KEGG organism pathway
Organism: Komagataeibacter rhaeticus (Prokaryotes > Bacteria > Alphaproteobacteria > Komagataeibacter)
Derived from the reference map by orthology, which does not show that the pathway is active here.

[Reactions]
- Daidzin => Daidzein. Daidzin + H2O <=> Daidzein + beta-D-Glucose (R13051, EC 3.2.1.21). Catalysed by beta-glucosidase: GWK63_02550, GWK63_03190, GWK63_14005.
- Genistin => Genistein. Genistin + H2O <=> Genistein + beta-D-Glucose (R13052, EC 3.2.1.21). Catalysed by beta-glucosidase: GWK63_02550, GWK63_03190, GWK63_14005.
- Isoquercitrin => Quercetin. Isoquercitrin + H2O <=> Quercetin + beta-D-Glucose (R13065, EC 3.2.1.21). Catalysed by beta-glucosidase: GWK63_02550, GWK63_03190, GWK63_14005.
- Naringenin 7-O-beta-D-glucoside => Naringenin. Naringenin 7-O-beta-D-glucoside + H2O <=> Naringenin + beta-D-Glucose (R13081, EC 3.2.1.21). Catalysed by beta-glucosidase: GWK63_02550, GWK63_03190, GWK63_14005.

This pathway is Degradation of flavonoids - Komagataeibacter rhaeticus.
KEGG pathway kre00946
Class: Metabolism > Biosynthesis of other secondary metabolites
